Transport, Inner Membrane in Mycobacterium lentiflavum CSUR P1491
Subsystem of EMBL GEMs Mycobacterium lentiflavum CSUR P1491, a genome-scale metabolic model of Mycobacterium lentiflavum CSUR P1491. It holds 71 reactions and 22 genes.
The model file names no subsystems; reactions are grouped by the subsystem or pathway that their identifiers have in BiGG, VMH, KEGG or MetaCyc, so a group may be only a fragment of its pathway.

1. 1,2 diacylglycerol transport via flipping (periplasm to cytoplasm, n-C12:0) (12DGR120tipp)
   1,2-Diacyl-sn-glycerol (didodecanoyl, n-C12:0) [periplasm] → 1,2-Diacyl-sn-glycerol (didodecanoyl, n-C12:0) [cytosol]

2. 1,2 diacylglycerol transport via flipping (periplasm to cytoplasm, n-C14:0) (12DGR140tipp)
   1,2-Diacyl-sn-glycerol (ditetradecanoyl, n-C14:0) [periplasm] → 1,2-Diacyl-sn-glycerol (ditetradecanoyl, n-C14:0) [cytosol]

3. 1,2 diacylglycerol transport via flipping (periplasm to cytoplasm, n-C14:1) (12DGR141tipp)
   1,2-Diacyl-sn-glycerol (ditetradec-7-enoyl, n-C14:1) [periplasm] → 1,2-Diacyl-sn-glycerol (ditetradec-7-enoyl, n-C14:1) [cytosol]

4. 1,2 diacylglycerol transport via flipping (periplasm to cytoplasm, n-C16:1) (12DGR161tipp)
   1,2-Diacyl-sn-glycerol (dihexadec-9-enoyl, n-C16:1) [periplasm] → 1,2-Diacyl-sn-glycerol (dihexadec-9-enoyl, n-C16:1) [cytosol]

5. 1,2 diacylglycerol transport via flipping (periplasm to cytoplasm, n-C18:0) (12DGR180tipp)
   1,2-Diacyl-sn-glycerol (dioctadecanoyl, n-C18:0) [periplasm] → 1,2-Diacyl-sn-glycerol (dioctadecanoyl, n-C18:0) [cytosol]

6. 1,2 diacylglycerol transport via flipping (periplasm to cytoplasm, n-C18:1) (12DGR181tipp)
   1,2-Diacyl-sn-glycerol (dioctadec-11-enoyl, n-C18:1) [periplasm] → 1,2-Diacyl-sn-glycerol (dioctadec-11-enoyl, n-C18:1) [cytosol]

7. 2-Acyl-sn-glycero-3-phosphoethanolamine (n-C12:0) transporter via facilitated diffusion (periplasm) (2AGPE120tipp)
   2-Acyl-sn-glycero-3-phosphoethanolamine (n-C12:0) [periplasm] → 2-Acyl-sn-glycero-3-phosphoethanolamine (n-C12:0) [cytosol]

8. 2-Acyl-sn-glycero-3-phosphoethanolamine (n-C14:0) transporter via facilitated diffusion (periplasm) (2AGPE140tipp)
   2-Acyl-sn-glycero-3-phosphoethanolamine (n-C14:0) [periplasm] → 2-Acyl-sn-glycero-3-phosphoethanolamine (n-C14:0) [cytosol]

9. 2-Acyl-sn-glycero-3-phosphoethanolamine (n-C14:1) transporter via facilitated diffusion (periplasm) (2AGPE141tipp)
   2-Acyl-sn-glycero-3-phosphoethanolamine (n-C14:1) [periplasm] → 2-Acyl-sn-glycero-3-phosphoethanolamine (n-C14:1) [cytosol]

10. 2-Acyl-sn-glycero-3-phosphoethanolamine (n-C16:0) transporter via facilitated diffusion (periplasm) (2AGPE160tipp)
   2-Acyl-sn-glycero-3-phosphoethanolamine (n-C16:0) [periplasm] → 2-Acyl-sn-glycero-3-phosphoethanolamine (n-C16:0) [cytosol]

11. 2-Acyl-sn-glycero-3-phosphoethanolamine (n-C16:1) transporter via facilitated diffusion (periplasm) (2AGPE161tipp)
   2-Acyl-sn-glycero-3-phosphoethanolamine (n-C16:1) [periplasm] → 2-Acyl-sn-glycero-3-phosphoethanolamine (n-C16:1) [cytosol]

12. 2-Acyl-sn-glycero-3-phosphoethanolamine (n-C18:0) transporter via facilitated diffusion (periplasm) (2AGPE180tipp)
   2-Acyl-sn-glycero-3-phosphoethanolamine (n-C18:0) [periplasm] → 2-Acyl-sn-glycero-3-phosphoethanolamine (n-C18:0) [cytosol]

13. 2-Acyl-sn-glycero-3-phosphoglycerol (n-C12:0) transporter via facilitated diffusion (periplasm) (2AGPG120tipp)
   2-Acyl-sn-glycero-3-phosphoglycerol (n-C12:0) [periplasm] → 2-Acyl-sn-glycero-3-phosphoglycerol (n-C12:0) [cytosol]

14. 2-Acyl-sn-glycero-3-phosphoglycerol (n-C14:0) transporter via facilitated diffusion (periplasm) (2AGPG140tipp)
   2-Acyl-sn-glycero-3-phosphoglycerol (n-C14:0) [periplasm] → 2-Acyl-sn-glycero-3-phosphoglycerol (n-C14:0) [cytosol]

15. 2-Acyl-sn-glycero-3-phosphoglycerol (n-C14:1) transporter via facilitated diffusion (periplasm) (2AGPG141tipp)
   2-Acyl-sn-glycero-3-phosphoglycerol (n-C14:1) [periplasm] → 2-Acyl-sn-glycero-3-phosphoglycerol (n-C14:1) [cytosol]

16. 2-Acyl-sn-glycero-3-phosphoglycerol (n-C16:0) transporter via facilitated diffusion (periplasm) (2AGPG160tipp)
   2-Acyl-sn-glycero-3-phosphoglycerol (n-C16:0) [periplasm] → 2-Acyl-sn-glycero-3-phosphoglycerol (n-C16:0) [cytosol]

17. 2-Acyl-sn-glycero-3-phosphoglycerol (n-C16:1) transporter via facilitated diffusion (periplasm) (2AGPG161tipp)
   2-Acyl-sn-glycero-3-phosphoglycerol (n-C16:1) [periplasm] → 2-Acyl-sn-glycero-3-phosphoglycerol (n-C16:1) [cytosol]

18. 2-Acyl-sn-glycero-3-phosphoglycerol (n-C18:0) transporter via facilitated diffusion (periplasm) (2AGPG180tipp)
   2-Acyl-sn-glycero-3-phosphoglycerol (n-C18:0) [periplasm] → 2-Acyl-sn-glycero-3-phosphoglycerol (n-C18:0) [cytosol]

19. 2-Acyl-sn-glycero-3-phosphoglycerol (n-C18:1) transporter via facilitated diffusion (periplasm) (2AGPG181tipp)
   2-Acyl-sn-glycero-3-phosphoglycerol (n-C18:1) [periplasm] → 2-Acyl-sn-glycero-3-phosphoglycerol (n-C18:1) [cytosol]

20. 4 hydroxyphenylacetate transport in via proton symport periplasm (4HOXPACt2pp)
   H+ [periplasm] + 4-Hydroxyphenylacetate [periplasm] → H+ [cytosol] + 4-Hydroxyphenylacetate [cytosol]
   Genes: WP_090600388.1 or WP_090606776.1

21. L-arginine transport via ABC system (periplasm) (ARGabcpp), EC 3.6.3.21
   ATP [cytosol] + H2O [cytosol] + L-Arginine [periplasm] → ADP [cytosol] + L-Arginine [cytosol] + H+ [cytosol] + Phosphate [cytosol]
   Genes: WP_090598064.1 and WP_090608276.1

22. Butanesulfonate transport via ABC system (periplasm) (BUTSO3abcpp)
   ATP [cytosol] + H2O [cytosol] + Butanesulfonate [periplasm] → ADP [cytosol] + Butanesulfonate [cytosol] + H+ [cytosol] + Phosphate [cytosol]
   Genes: WP_090598176.1 and WP_090598178.1 and WP_090601525.1

23. Calcium transport via ABC system (periplasm) (CA2abcpp), EC 3.6.3.8
   ATP [cytosol] + H2O [cytosol] + Calcium [periplasm] → ADP [cytosol] + Calcium [cytosol] + H+ [cytosol] + Phosphate [cytosol]
   Genes: WP_090606273.1

24. L-carnitine outward transport (H+ antiport) (CRNt2rpp)
   L-Carnitine [periplasm] + H+ [periplasm] ⇌ L-Carnitine [cytosol] + H+ [cytosol]

25. D-lactate transport via proton symport (periplasm) (D_LACt2pp)
   H+ [periplasm] + D-Lactate [periplasm] ⇌ H+ [cytosol] + D-Lactate [cytosol]
   Genes: WP_090602756.1

26. Ethanesulfonate transport via ABC system (periplasm) (ETHSO3abcpp)
   ATP [cytosol] + H2O [cytosol] + Ethanesulfonate [periplasm] → ADP [cytosol] + Ethanesulfonate [cytosol] + H+ [cytosol] + Phosphate [cytosol]
   Genes: (WP_090598176.1 and WP_090598178.1 and WP_090601525.1) or (WP_090598176.1 and WP_090598178.1 and WP_090608289.1)

27. Iron (II) transport via ABC system (GTP) (periplasm) (FE2Gabcpp)
   GTP [cytosol] + H2O [cytosol] + Fe2+ [periplasm] → Fe2+ [cytosol] + GDP [cytosol] + H+ [cytosol] + Phosphate [cytosol]
   Genes: WP_090603912.1

28. Iron (III) transport via ABC system (GTP) (periplasm) (FE3Gabcpp)
   GTP [cytosol] + H2O [cytosol] + Fe3+ [periplasm] → Fe3+ [cytosol] + GDP [cytosol] + H+ [cytosol] + Phosphate [cytosol]
   Genes: WP_090603912.1

29. Enterochelin transport2 via ABC system periplasm (FEENTER2tpp)
   ATP [cytosol] + Enterochelin [cytosol] + H2O [cytosol] → ADP [cytosol] + H+ [cytosol] + Phosphate [cytosol] + Enterochelin [periplasm]
   Genes: WP_090606290.1

30. D-gluconate transport via proton symport, reversible (periplasm) (GLCNt2rpp)
   D-Gluconate [periplasm] + H+ [periplasm] ⇌ D-Gluconate [cytosol] + H+ [cytosol]

31. D-glucuronate transport via proton symport, reversible (periplasm) (GLCURt2rpp)
   D-Glucuronate [periplasm] + H+ [periplasm] ⇌ D-Glucuronate [cytosol] + H+ [cytosol]
   Genes: WP_090600973.1

32. Glycolate transport via proton symport, reversible (periplasm) (GLYCLTt2rpp)
   Glycolate [periplasm] + H+ [periplasm] ⇌ Glycolate [cytosol] + H+ [cytosol]
   Genes: WP_090602756.1

33. H2O transport via diffusion (periplasm) (H2Otpp)
   H2O [periplasm] ⇌ H2O [cytosol]
   Genes: none (spontaneous)

34. 3-hydroxycinnamic acid transport via proton symport, reversible (periplasm) (HCINNMt2rpp)
   3-hydroxycinnamic acid [periplasm] + H+ [periplasm] ⇌ 3-hydroxycinnamic acid [cytosol] + H+ [cytosol]
   Genes: WP_090600388.1 or WP_090600973.1

35. Hexanoate transport via proton symport, reversible (periplasm) (HEXt2rpp)
   H+ [periplasm] + Hexanoate (n-C6:0) [periplasm] ⇌ H+ [cytosol] + Hexanoate (n-C6:0) [cytosol]

36. L-histidine transport via ABC system (periplasm) (HISabcpp), EC 3.6.3.21
   ATP [cytosol] + H2O [cytosol] + L-Histidine [periplasm] → ADP [cytosol] + H+ [cytosol] + L-Histidine [cytosol] + Phosphate [cytosol]
   Genes: WP_090598064.1 and WP_090608276.1

37. L-histidine reversible transport via proton symport (periplasm) (HISt2rpp)
   H+ [periplasm] + L-Histidine [periplasm] ⇌ H+ [cytosol] + L-Histidine [cytosol]

38. 3-(3-hydroxyphenyl)propionate transport via proton symport, reversible (periplasm) (HPPPNt2rpp)
   3-(3-hydroxy-phenyl)propionate [periplasm] + H+ [periplasm] ⇌ 3-(3-hydroxy-phenyl)propionate [cytosol] + H+ [cytosol]
   Genes: WP_090600388.1 or WP_090600973.1

39. Isethionate transport via ABC system (periplasm) (ISETACabcpp)
   ATP [cytosol] + H2O [cytosol] + Isethionic acid [periplasm] → ADP [cytosol] + H+ [cytosol] + Isethionic acid [cytosol] + Phosphate [cytosol]
   Genes: (WP_090598176.1 and WP_090598178.1 and WP_090601525.1) or (WP_090598176.1 and WP_090598178.1 and WP_090608289.1)

40. L-lactate reversible transport via proton symport (periplasm) (L_LACt2rpp)
   H+ [periplasm] + L-Lactate [periplasm] ⇌ H+ [cytosol] + L-Lactate [cytosol]
   Genes: WP_090602756.1

41. L-lysine transport via ABC system (periplasm) (LYSabcpp), EC 3.6.3.21
   ATP [cytosol] + H2O [cytosol] + L-Lysine [periplasm] → ADP [cytosol] + H+ [cytosol] + L-Lysine [cytosol] + Phosphate [cytosol]
   Genes: WP_090598064.1 and WP_090608276.1

42. Manganese (Mn+2) transport in via proton symport (periplasm) (MNt2pp)
   H+ [periplasm] + Mn2+ [periplasm] → H+ [cytosol] + Mn2+ [cytosol]
   Genes: WP_090606212.1

43. Phosphatidate transport via ABC system (n-C12:0, periplasm) (PA120abcpp)
   ATP [cytosol] + H2O [cytosol] + 1,2-didodecanoyl-sn-glycerol 3-phosphate [cytosol] → ADP [cytosol] + H+ [cytosol] + Phosphate [cytosol] + 1,2-didodecanoyl-sn-glycerol 3-phosphate [periplasm]
   Genes: WP_090605275.1 or WP_090609519.1

44. Phosphatidate transport via ABC system (n-C14:0, periplasm) (PA140abcpp)
   ATP [cytosol] + H2O [cytosol] + 1,2-ditetradecanoyl-sn-glycerol 3-phosphate [cytosol] → ADP [cytosol] + H+ [cytosol] + Phosphate [cytosol] + 1,2-ditetradecanoyl-sn-glycerol 3-phosphate [periplasm]
   Genes: WP_090605275.1 or WP_090609519.1

45. Phosphatidate transport via ABC system (n-C14:1, periplasm) (PA141abcpp)
   ATP [cytosol] + H2O [cytosol] + 1,2-ditetradec-7-enoyl-sn-glycerol 3-phosphate [cytosol] → ADP [cytosol] + H+ [cytosol] + Phosphate [cytosol] + 1,2-ditetradec-7-enoyl-sn-glycerol 3-phosphate [periplasm]
   Genes: WP_090605275.1 or WP_090609519.1

46. Phosphatidate transport via ABC system (n-C16:1, periplasm) (PA161abcpp)
   ATP [cytosol] + H2O [cytosol] + 1,2-dihexadec-9-enoyl-sn-glycerol 3-phosphate [cytosol] → ADP [cytosol] + H+ [cytosol] + Phosphate [cytosol] + 1,2-dihexadec-9-enoyl-sn-glycerol 3-phosphate [periplasm]
   Genes: WP_090605275.1 or WP_090609519.1

47. Phosphatidate transport via ABC system (n-C18:0, periplasm) (PA180abcpp)
   ATP [cytosol] + H2O [cytosol] + 1,2-dioctadecanoyl-sn-glycerol 3-phosphate [cytosol] → ADP [cytosol] + H+ [cytosol] + Phosphate [cytosol] + 1,2-dioctadecanoyl-sn-glycerol 3-phosphate [periplasm]
   Genes: WP_090605275.1 or WP_090609519.1

48. Phosphatidate transport via ABC system (n-C18:1, periplasm) (PA181abcpp)
   ATP [cytosol] + H2O [cytosol] + 1,2-dioctadec-11-enoyl-sn-glycerol 3-phosphate [cytosol] → ADP [cytosol] + H+ [cytosol] + Phosphate [cytosol] + 1,2-dioctadec-11-enoyl-sn-glycerol 3-phosphate [periplasm]
   Genes: WP_090605275.1 or WP_090609519.1

49. Phosphatidylethanolamine transport via ABC system (n-C12:0, periplasm) (PE120abcpp)
   ATP [cytosol] + H2O [cytosol] + Phosphatidylethanolamine (didodecanoyl, n-C12:0) [cytosol] → ADP [cytosol] + H+ [cytosol] + Phosphate [cytosol] + Phosphatidylethanolamine (didodecanoyl, n-C12:0) [periplasm]
   Genes: WP_090605275.1 or WP_090606290.1 or WP_090609519.1

50. Phosphatidylethanolamine transport via ABC system (n-C14:0, periplasm) (PE140abcpp)
   ATP [cytosol] + H2O [cytosol] + Phosphatidylethanolamine (ditetradecanoyl, n-C14:0) [cytosol] → ADP [cytosol] + H+ [cytosol] + Phosphate [cytosol] + Phosphatidylethanolamine (ditetradecanoyl, n-C14:0) [periplasm]
   Genes: WP_090605275.1 or WP_090609519.1

51. Phosphatidylethanolamine transport via ABC system (n-C14:1, periplasm) (PE141abcpp)
   ATP [cytosol] + H2O [cytosol] + Phosphatidylethanolamine (ditetradec-7-enoyl, n-C14:1) [cytosol] → ADP [cytosol] + H+ [cytosol] + Phosphate [cytosol] + Phosphatidylethanolamine (ditetradec-7-enoyl, n-C14:1) [periplasm]
   Genes: WP_090605275.1 or WP_090609519.1

52. Phosphatidylethanolamine transport via ABC system (n-C16:0, periplasm) (PE160abcpp)
   ATP [cytosol] + H2O [cytosol] + Phosphatidylethanolamine (dihexadecanoyl, n-C16:0) [cytosol] → ADP [cytosol] + H+ [cytosol] + Phosphate [cytosol] + Phosphatidylethanolamine (dihexadecanoyl, n-C16:0) [periplasm]
   Genes: WP_090605275.1 or WP_090606290.1 or WP_090609519.1

53. Phosphatidylethanolamine transport via ABC system (n-C16:1, periplasm) (PE161abcpp)
   ATP [cytosol] + H2O [cytosol] + Phosphatidylethanolamine (dihexadec-9enoyl, n-C16:1) [cytosol] → ADP [cytosol] + H+ [cytosol] + Phosphate [cytosol] + Phosphatidylethanolamine (dihexadec-9enoyl, n-C16:1) [periplasm]
   Genes: WP_090605275.1 or WP_090606290.1 or WP_090609519.1

54. Phosphatidylethanolamine transport via ABC system (n-C18:0, periplasm) (PE180abcpp)
   ATP [cytosol] + H2O [cytosol] + Phosphatidylethanolamine (dioctadecanoyl, n-C18:0) [cytosol] → ADP [cytosol] + H+ [cytosol] + Phosphate [cytosol] + Phosphatidylethanolamine (dioctadecanoyl, n-C18:0) [periplasm]
   Genes: WP_090605275.1 or WP_090606290.1 or WP_090609519.1

55. Phosphatidylglycerol transport via ABC system (n-C12:0, periplasm) (PG120abcpp)
   ATP [cytosol] + H2O [cytosol] + Phosphatidylglycerol (didodecanoyl, n-C12:0) [cytosol] → ADP [cytosol] + H+ [cytosol] + Phosphate [cytosol] + Phosphatidylglycerol (didodecanoyl, n-C12:0) [periplasm]
   Genes: WP_090605275.1 or WP_090609519.1

56. Phosphatidylglycerol transport via ABC system (n-C14:0, periplasm) (PG140abcpp)
   ATP [cytosol] + H2O [cytosol] + Phosphatidylglycerol (ditetradecanoyl, n-C14:0) [cytosol] → ADP [cytosol] + H+ [cytosol] + Phosphate [cytosol] + Phosphatidylglycerol (ditetradecanoyl, n-C14:0) [periplasm]
   Genes: WP_090605275.1 or WP_090609519.1

57. Phosphatidylglycerol transport via ABC system (n-C14:1, periplasm) (PG141abcpp)
   ATP [cytosol] + H2O [cytosol] + Phosphatidylglycerol (ditetradec-7-enoyl, n-C14:1) [cytosol] → ADP [cytosol] + H+ [cytosol] + Phosphate [cytosol] + Phosphatidylglycerol (ditetradec-7-enoyl, n-C14:1) [periplasm]
   Genes: WP_090605275.1 or WP_090609519.1

58. Phosphatidylglycerol transport via ABC system (n-C16:0, periplasm) (PG160abcpp)
   ATP [cytosol] + H2O [cytosol] + Phosphatidylglycerol (dihexadecanoyl, n-C16:0) [cytosol] → ADP [cytosol] + H+ [cytosol] + Phosphate [cytosol] + Phosphatidylglycerol (dihexadecanoyl, n-C16:0) [periplasm]
   Genes: WP_090605275.1 or WP_090609519.1

59. Phosphatidylglycerol transport via ABC system (n-C16:1, periplasm) (PG161abcpp)
   ATP [cytosol] + H2O [cytosol] + Phosphatidylglycerol (dihexadec-9-enoyl, n-C16:1) [cytosol] → ADP [cytosol] + H+ [cytosol] + Phosphate [cytosol] + Phosphatidylglycerol (dihexadec-9-enoyl, n-C16:1) [periplasm]
   Genes: WP_090605275.1 or WP_090609519.1

60. Phosphatidylglycerol transport via ABC system (n-C18:0, periplasm) (PG180abcpp)
   ATP [cytosol] + H2O [cytosol] + Phosphatidylglycerol (dioctadecanoyl, n-C18:0) [cytosol] → ADP [cytosol] + H+ [cytosol] + Phosphate [cytosol] + Phosphatidylglycerol (dioctadecanoyl, n-C18:0) [periplasm]
   Genes: WP_090605275.1 or WP_090609519.1

61. Phosphatidylglycerol transport via ABC system (n-C18:1, periplasm) (PG181abcpp)
   ATP [cytosol] + H2O [cytosol] + Phosphatidylglycerol (dioctadec-11-enoyl, n-C18:1) [cytosol] → ADP [cytosol] + H+ [cytosol] + Phosphate [cytosol] + Phosphatidylglycerol (dioctadec-11-enoyl, n-C18:1) [periplasm]
   Genes: WP_090605275.1 or WP_090609519.1

62. Protoheme transport via ABC system (periplasm) (PHEMEabcpp), EC 3.6.3.41
   ATP [cytosol] + H2O [cytosol] + Protoheme [cytosol] → ADP [cytosol] + H+ [cytosol] + Phosphate [cytosol] + Protoheme [periplasm]

63. Putrescine transport in via proton symport (PTRCt2pp)
   H+ [periplasm] + Putrescine [periplasm] → H+ [cytosol] + Putrescine [cytosol]
   Genes: WP_090608943.1

64. Salmochelin S4 transport via ABC system periplasm (SALCHS4abcpp)
   ATP [cytosol] + H2O [cytosol] + Salmochelin-S4 [cytosol] → ADP [cytosol] + H+ [cytosol] + Phosphate [cytosol] + Salmochelin-S4 [periplasm]
   Genes: WP_090606290.1

65. Shikimate transport in via proton symport (periplasm) (SKMt2pp)
   H+ [periplasm] + Shikimate [periplasm] → H+ [cytosol] + Shikimate [cytosol]
   Genes: WP_090599885.1 or WP_090609585.1

66. Sulfoacetate transport via ABC system (periplasm) (SULFACabcpp)
   ATP [cytosol] + H2O [cytosol] + Sulfoacetate [periplasm] → ADP [cytosol] + H+ [cytosol] + Phosphate [cytosol] + Sulfoacetate [cytosol]
   Genes: WP_090598176.1 and WP_090598178.1 and WP_090601525.1

67. UHBZ1t LPAREN pp RPAREN (UHBZ1t_pp)
   H+ [periplasm] + 4-Hydroxybenzoate [periplasm] ⇌ 4-Hydroxybenzoate [cytosol] + H+ [cytosol]
   Genes: WP_090601827.1

68. Arsenate reversible transport via symport (periplasm) (ASO4rt2rpp)
   H+ [periplasm] + Arsenate [periplasm] ⇌ Arsenate [cytosol] + H+ [cytosol]

69. Arsenate transporter via sodium antiport (periplasm) (ASO4t4pp)
   Arsenate [cytosol] + Sodium [periplasm] → Sodium [cytosol] + Arsenate [periplasm]
   Genes: WP_061559460.1

70. L-cysteine uptake via ABC system (periplasm) (CYSabcpp), EC 3.6.3.21
   ATP [cytosol] + H2O [cytosol] + L-Cysteine [periplasm] → ADP [cytosol] + L-Cysteine [cytosol] + H+ [cytosol] + Phosphate [cytosol]

71. L-cysteine export via facilitated transport (CYStpp)
   L-Cysteine [cytosol] → L-Cysteine [periplasm]
   Genes: WP_061559495.1

Genes: WP_090600388.1, WP_090606776.1, WP_090598064.1, WP_090608276.1, WP_061559460.1, WP_090598176.1, WP_090598178.1, WP_090601525.1, WP_090606273.1, WP_061559495.1, WP_090602756.1, WP_090608289.1, WP_090603912.1, WP_090606290.1, WP_090600973.1, WP_090606212.1, WP_090605275.1, WP_090609519.1, WP_090608943.1, WP_090599885.1, WP_090609585.1, WP_090601827.1